# Streptomyces sp. SNU607

Carbohydrate-active enzymes of this genome, by CAZy family (locus or protein name [GenBank protein]).
Taxonomy ID: 2718875
Lineage: cellular organisms; Bacteria; Bacillati; Actinomycetota; Actinomycetes; Kitasatosporales; Streptomycetaceae; Streptomyces; unclassified Streptomyces
Glycoside Hydrolases (GH) in 119 proteins; GlycosylTransferases (GT) in 57 proteins; Polysaccharide Lyases (PL) in 8 proteins; Carbohydrate Esterases (CE) in 15 proteins; Auxiliary Activitys (AA) in 4 proteins; Carbohydrate-Binding Modules (CBM) in 53 proteins

GH1
  HBB06_18370 [WKV79954.1]
  HBB06_03610 [WKV77284.1]
  HBB06_03980 [WKV77352.1]
  HBB06_06590 [WKV77823.1]
  HBB06_08610 [WKV78198.1]
GH2
  HBB06_16920 [WKV79698.1]
  HBB06_27575 [WKV81641.1]
  HBB06_27095 [WKV81552.1]
GH2+CBM42
  HBB06_27600 [WKV81646.1]
GH3
  HBB06_30200 [WKV82099.1]
  HBB06_29840 [WKV82046.1]
  HBB06_18520 [WKV79980.1]
  HBB06_18635 [WKV80001.1]
  HBB06_26785 [WKV81494.1]
  HBB06_07920 [WKV78068.1]
  HBB06_06660 [WKV77837.1]
  HBB06_01520 [WKV76900.1]
GH4
  HBB06_19000 [WKV80071.1]
  HBB06_01345 [WKV76866.1]
GH5
  HBB06_18525 [WKV79981.1]
  HBB06_02265 [WKV77033.1]
GH5+CBM2
  HBB06_18000 [WKV79888.1]
GH6
  HBB06_00710 [WKV76749.1]
GH10+CBM13
  HBB06_29145 [WKV81934.1]
GH10+CBM2
  HBB06_28145 [WKV81750.1]
GH11
  HBB06_29865 [WKV82051.1]
GH12
  HBB06_01555 [WKV76906.1]
GH12+CBM2
  HBB06_29815 [WKV82042.1]
GH13
  HBB06_27700 [WKV81665.1]
  HBB06_21015 [WKV80442.1]
  HBB06_03590 (TreY) [WKV77280.1]
  HBB06_07035 (TreS) [WKV77907.1]
  HBB06_07030 [WKV77906.1]
GH13+CBM20
  HBB06_21070 [WKV80452.1]
GH13+CBM41+CBM41+CBM48+GH13
  HBB06_21075 (PulA) [WKV80453.1]
GH15
  HBB06_23240 [WKV82397.1]
  HBB06_22950 [WKV80799.1]
GH16
  HBB06_26675 [WKV81474.1]
  HBB06_07060 [WKV77912.1]
GH18
  HBB06_25290 [WKV81230.1]
  HBB06_02155 [WKV77012.1]
  HBB06_08660 [WKV78207.1]
GH20
  HBB06_17630 [WKV79823.1]
  HBB06_03055 [WKV77179.1]
  HBB06_09560 [WKV78375.1]
GH23
  HBB06_12150 [WKV78858.1]
GH25
  HBB06_07620 [WKV78019.1]
GH30+CBM13
  HBB06_06625 [WKV77830.1]
GH31
  HBB06_25445 [WKV81259.1]
  HBB06_01515 (YicI) [WKV76899.1]
  HBB06_03955 (YicI) [WKV77348.1]
GH33
  HBB06_03350 [WKV77235.1]
GH42
  HBB06_27665 [WKV81659.1]
  HBB06_22785 [WKV80769.1]
  HBB06_01545 [WKV76904.1]
GH43
  HBB06_28890 [WKV81886.1]
  HBB06_04520 [WKV77451.1]
GH43+CBM13
  HBB06_01580 [WKV76911.1]
GH43+CBM91
  HBB06_22665 [WKV80748.1]
GH46
  HBB06_02985 [WKV77165.1]
  HBB06_02990 [WKV77166.1]
GH51
  HBB06_19985 [WKV80251.1]
GH51+CBM2
  HBB06_29470 [WKV81993.1]
GH55
  HBB06_08480 [WKV78172.1]
GH64
  HBB06_06395 [WKV77786.1]
GH65
  HBB06_14200 [WKV79223.1]
GH74
  HBB06_01540 [WKV76903.1]
GH74+CBM2
  HBB06_26630 [WKV82437.1]
GH75
  HBB06_02600 [WKV82165.1]
GH77
  HBB06_19045 (MalQ) [WKV80079.1]
GH78
  HBB06_30195 [WKV82098.1]
GH84
  HBB06_04685 [WKV77480.1]
GH84+CBM32
  HBB06_19035 [WKV80077.1]
GH87+CBM32
  HBB06_02270 [WKV77034.1]
GH92
  HBB06_27570 [WKV81640.1]
GH95
  HBB06_01550 [WKV76905.1]
GH109
  HBB06_28995 [WKV81906.1]
GH154
  HBB06_00660 [WKV76741.1]
GH171
  HBB06_23690 [WKV80936.1]
GH178
  HBB06_20580 [WKV80360.1]
GH184
  HBB06_08450 [WKV78166.1]
GH193
  HBB06_08615 [WKV78199.1]
GHnc
  HBB06_22170 [WKV80656.1]
  HBB06_23085 [WKV80826.1]
  HBB06_27905 [WKV81703.1]
  HBB06_26485 [WKV82435.1]
  HBB06_01190 [WKV76835.1]
  HBB06_06445 [WKV77795.1]
  HBB06_08840 [WKV78241.1]
  HBB06_03170 [WKV77200.1]
  HBB06_08675 [WKV78210.1]
  HBB06_04775 [WKV77496.1]
  HBB06_03885 [WKV77334.1]
  HBB06_08235 [WKV78126.1]
GHnc+CBM50
  HBB06_16840 [WKV79683.1]
  HBB06_16845 [WKV79684.1]
  HBB06_14190 [WKV79221.1]
GT1
  HBB06_23495 [WKV80898.1]
  HBB06_03545 (MgT) [WKV77272.1]
GT2
  HBB06_19320 [WKV80129.1]
  HBB06_17425 [WKV79784.1]
  HBB06_25315 [WKV81235.1]
  HBB06_17440 [WKV79787.1]
  HBB06_19370 [WKV80139.1]
  HBB06_17455 [WKV79790.1]
  HBB06_17160 [WKV79738.1]
  HBB06_27030 [WKV81539.1]
  HBB06_27880 [WKV81698.1]
  HBB06_17420 [WKV79783.1]
  HBB06_00035 [WKV76641.1]
  HBB06_09510 [WKV78365.1]
  HBB06_07165 [WKV77932.1]
  HBB06_04215 [WKV77393.1]
  HBB06_12975 [WKV78996.1]
GT4
  HBB06_27965 [WKV81715.1]
  HBB06_19335 [WKV80132.1]
  HBB06_24765 [WKV81127.1]
  HBB06_23215 [WKV80848.1]
  HBB06_08250 [WKV82229.1]
  HBB06_27940 [WKV81710.1]
  HBB06_20570 [WKV80358.1]
  HBB06_19315 [WKV82359.1]
  HBB06_25370 [WKV81246.1]
  HBB06_23365 [WKV80875.1]
  HBB06_17450 [WKV79789.1]
  HBB06_21435 [WKV80522.1]
  HBB06_25940 [WKV81344.1]
  HBB06_04240 [WKV77398.1]
  HBB06_04220 [WKV77394.1]
  HBB06_11830 (MshA) [WKV78797.1]
GT4+GTnc
  HBB06_19310 [WKV80128.1]
GT20
  HBB06_11545 [WKV78744.1]
GT28
  HBB06_28630 [WKV81838.1]
  HBB06_21690 (MurG) [WKV80571.1]
GT35
  HBB06_07025 [WKV77905.1]
GT39
  HBB06_16545 [WKV79631.1]
GT51
  HBB06_17890 [WKV79869.1]
  HBB06_08790 [WKV78231.1]
  HBB06_13440 [WKV79083.1]
  HBB06_14635 [WKV79298.1]
GT81
  HBB06_11540 [WKV78743.1]
GT87
  HBB06_20485 [WKV80342.1]
GT119
  HBB06_21685 (FtsW) [WKV82380.1]
  HBB06_19275 (RodA) [WKV80121.1]
  HBB06_07520 [WKV77999.1]
  HBB06_13675 [WKV79127.1]
GT121
  HBB06_27955 [WKV81713.1]
GTnc
  HBB06_17225 [WKV79750.1]
  HBB06_20705 [WKV80382.1]
  HBB06_00960 [WKV76793.1]
  HBB06_08885 [WKV78250.1]
PL1
  HBB06_22680 [WKV80751.1]
  HBB06_04510 [WKV77449.1]
PL3
  HBB06_22695 [WKV80752.1]
PL8
  HBB06_12205 [WKV78866.1]
PL9
  HBB06_02345 [WKV77049.1]
PL11
  HBB06_27555 [WKV81637.1]
PL26
  HBB06_24595 [WKV81095.1]
PL42
  HBB06_04045 [WKV77362.1]
CE1
  HBB06_20520 [WKV80348.1]
CE2
  HBB06_02735 [WKV77119.1]
CE4
  HBB06_28645 [WKV81840.1]
  HBB06_07625 [WKV78020.1]
  HBB06_14235 [WKV79230.1]
CE4+CBM2
  HBB06_27345 [WKV82450.1]
CE4+GT2
  HBB06_17545 [WKV79806.1]
  HBB06_02165 [WKV77014.1]
CE7
  HBB06_03345 [WKV77234.1]
CE8
  HBB06_01565 [WKV76908.1]
CE9
  HBB06_11570 (NagA) [WKV78749.1]
CE12
  HBB06_22675 [WKV80750.1]
CE14
  HBB06_14240 [WKV79231.1]
  HBB06_09140 (McA) [WKV78297.1]
  HBB06_08495 (MshB) [WKV78175.1]
AA10
  HBB06_23520 [WKV80903.1]
  HBB06_18215 [WKV79925.1]
AA10+CBM2
  HBB06_29810 [WKV82041.1]
  HBB06_03935 [WKV77344.1]
CBM2+GH18
  HBB06_18350 [WKV79950.1]
  HBB06_07315 [WKV77961.1]
CBM2+GH48
  HBB06_28290 [WKV81776.1]
CBM2+GH5
  HBB06_06440 [WKV77794.1]
CBM2+GH6
  HBB06_28285 [WKV82459.1]
CBM3+GHnc
  HBB06_03060 [WKV77180.1]
CBM5+GH19
  HBB06_14480 [WKV79273.1]
CBM6
  HBB06_01905 [WKV76964.1]
CBM6+CBM13
  HBB06_29115 [WKV81929.1]
CBM11+GH3
  HBB06_06585 [WKV77822.1]
CBM13
  HBB06_29120 [WKV81930.1]
  HBB06_04670 [WKV77478.1]
CBM13+GH62
  HBB06_29140 [WKV81933.1]
CBM16+GH18
  HBB06_05860 [WKV82205.1]
  HBB06_09015 [WKV78272.1]
CBM25+CBM25+GH13
  HBB06_27640 [WKV81654.1]
CBM32+CBM32
  HBB06_29505 [WKV81999.1]
CBM32+CBM32+CBM32+GH87
  HBB06_27680 [WKV81662.1]
CBM32+GH55
  HBB06_26645 [WKV81472.1]
CBM35
  HBB06_11580 [WKV78751.1]
CBM48+GH13
  HBB06_06980 (GlgX) [WKV77897.1]
  HBB06_03585 (GlgX) [WKV77279.1]
  HBB06_03615 (TreZ) [WKV77285.1]
  HBB06_07045 (GlgB) [WKV77909.1]
CBM50
  HBB06_00890 [WKV76780.1]
  HBB06_06475 [WKV77801.1]
CBM50+GHnc
  HBB06_04430 [WKV77435.1]
CBM61+GH53
  HBB06_22790 [WKV80770.1]
CBM67+GH78
  HBB06_27670 [WKV81660.1]
CBMnc
  HBB06_27605 [WKV81647.1]
CBMnc+GH92
  HBB06_03915 [WKV77340.1]